Longevity regulating pathway - multiple species in Schizosaccharomyces pombe
Subsystem of Schizosaccharomyces_pombe (Yeast-Species-GEMs, models), a genome-scale metabolic model of Schizosaccharomyces pombe. It holds 4 reactions and 6 genes.

1. adenylate cyclase (r_0147), EC 4.6.1.1
   ATP -> 3',5'-cyclic AMP + diphosphate  (cytoplasm)
   Genes: CYAA_SCHPO

2. catalase (r_0256), EC 1.11.1.6
   2 hydrogen peroxide -> 2 H2O + oxygen  (peroxisome)
   Genes: CATA_SCHPO

3. NAD nucleosidase nuclear (r_0767), EC 3.5.1.-
   H2O + NAD -> ADP-ribose + H+ + nicotinamide  (nucleus)
   Genes: SIR2_SCHPO or HST4_SCHPO or HST2_SCHPO

4. nicotinamidase (r_0781), EC 3.5.1.19
   H2O + nicotinamide -> ammonium + nicotinate  (cytoplasm)
   Genes: PNC1_SCHPO

Genes: CYAA_SCHPO, CATA_SCHPO, SIR2_SCHPO, HST4_SCHPO, HST2_SCHPO, PNC1_SCHPO